Organism: Thermoplasma volcanium GSS1. Proteins placed by automatic annotation (unreviewed entries).

Other members. Genes: TVG0375766 (Q97BR6)

Pathway: L-threonine biosynthesis (amino-acid biosynthesis) in Thermoplasma volcanium GSS1.
